Pyrimidine catabolism in Eggerthella lenta 22C
Subsystem of AGORA2 Eggerthella lenta 22C, a genome-scale metabolic model of Eggerthella lenta 22C, version 2.01. It holds 10 reactions and 10 genes.

reaction | equation | compartment | EC | gene rule | PMID
DUTPDP: DUTP Diphosphatase | dUTP + Water -> dUMP + proton + Diphosphate | cytosol | 3.6.1.-, 3.6.1.23, 3.6.1.9 | (Eggerthella_lenta_22C.CDS.500 or Eggerthella_lenta_22C.CDS.500_CDS) or (Eggerthella_lenta_22C.CDS.810_CDS or Eggerthella_lenta_22C.CDS.810) | -
NTD1: 5-Nucleotidase (dUMP) | dUMP + Water -> Deoxyuridine + hydrogenphosphate | cytosol | 3.1.3.5, 3.1.3.89 | Eggerthella_lenta_22C.CDS.2285_CDS or Eggerthella_lenta_22C.CDS.2285 | -
NTD2: 5-Nucleotidase (UMP) | Water + UMP -> hydrogenphosphate + Uridine | cytosol | 3.1.3.5 | Eggerthella_lenta_22C.CDS.2285 or Eggerthella_lenta_22C.CDS.2285_CDS | -
NTD3: 5-Nucleotidase (dCMP) | dCMP + Water -> Deoxycytidine + hydrogenphosphate | cytosol | 3.1.3.5, 3.1.3.89 | Eggerthella_lenta_22C.CDS.2285_CDS or Eggerthella_lenta_22C.CDS.2285 | -
DCYTD: Deoxycytidine Deaminase | Deoxycytidine + Water + proton -> Deoxyuridine + Ammonium | cytosol | 3.5.4.5 | Eggerthella_lenta_22C.CDS.2372_CDS or Eggerthella_lenta_22C.CDS.2372 | -
NTD4: 5-Nucleotidase (CMP) | CMP + Water -> Cytidine + hydrogenphosphate | cytosol | 3.1.3.5, 3.1.3.91 | Eggerthella_lenta_22C.CDS.2285_CDS or Eggerthella_lenta_22C.CDS.2285 | -
CYTD: Cytidine Deaminase | Cytidine + Water + proton -> Ammonium + Uridine | cytosol | 3.5.4.5 | Eggerthella_lenta_22C.CDS.2372_CDS or Eggerthella_lenta_22C.CDS.2372 | -
NTD5: 5-Nucleotidase (dTMP) | dTMP + Water -> hydrogenphosphate + Thymidine | cytosol | 3.1.3.35, 3.1.3.5, 3.1.3.89 | Eggerthella_lenta_22C.CDS.2285_CDS or Eggerthella_lenta_22C.CDS.2285 | -
r0236: 5, 6-Dihydrouracil:NAD+ Oxidoreductase | 5,6-dihydrouracil + Nicotinamide adenine dinucleotide -> proton + Nicotinamide adenine dinucleotide - reduced + uracil | cytosol | 1.3.1.1 | Eggerthella_lenta_22C.CDS.998 or Eggerthella_lenta_22C.CDS.998_CDS | -
r0330: 5, 6-Dihydrothymine:NAD+ Oxidoreductase | proton + Nicotinamide adenine dinucleotide - reduced + Thymine -> 5,6-dihydrothymine + Nicotinamide adenine dinucleotide | cytosol | 1.3.1.1 | Eggerthella_lenta_22C.CDS.998 or Eggerthella_lenta_22C.CDS.998_CDS | -